# Vesicle trafficking > endocytic trafficking > endocytic recycling

Organism: Brassica napus
Source: MapMan bin assignment (PLAZA 5.0)

Vesicle trafficking > endocytic trafficking > endocytic recycling > regulatory protein (EHD) (6):
- A09p26590
- C01p43830
- C09p33710
- A01p34390
- A05p28630
- C05p44030

Identifier: 22.4.4
Parent bin: Vesicle trafficking > endocytic trafficking
Child terms with annotated genes: Vesicle trafficking > endocytic trafficking > endocytic recycling > regulatory protein (EHD) (6)
